Organism: Schizosaccharomyces pombe

Inferred computationally, by protein orthology, from the curated human pathway; names of forms and residue numbers follow that pathway's proteins.

Steps in order:

(1) Phosphorylated AMPK binds AMP
Equation: AMP + p-AMPK heterotrimer → p-AMPK heterotrimer:AMP
Takes place in: cytosol
Catalyst: p-AMPK heterotrimer, AMP binding (active unit: AMPK gamma)
Where:
  p-AMPK heterotrimer = complex of AMPK gamma, p-AMPK alpha, AMPK beta
  AMPK gamma = any of PRKAG1 (cbs2), PRKAG2 (cbs2), PRKAG3 (cbs2)
  p-AMPK alpha = any of p-T172-PRKAA2 (ssp2), Homologues of p-T183-PRKAA1
  p-T172-PRKAA2 (ssp2): with O-phospho-L-threonine at 172
  Homologues of p-T183-PRKAA1 = any of p-T183-PRKAA1 (ppk9), p-T183-PRKAA1 (ppk25), p-T183-PRKAA1 (ssp2), p-T183-PRKAA1 (kin1), p-T183-PRKAA1 (ppk16)
  p-T183-PRKAA1 (ppk9): with O-phospho-L-threonine at 183
  p-T183-PRKAA1 (ppk25): with O-phospho-L-threonine at 183
  p-T183-PRKAA1 (ssp2): with O-phospho-L-threonine at 183
  p-T183-PRKAA1 (kin1): with O-phospho-L-threonine at 183
  p-T183-PRKAA1 (ppk16): with O-phospho-L-threonine at 183
  AMPK beta = any of PRKAB1 (amk2), PRKAB2 (amk2)
  p-AMPK heterotrimer:AMP = complex of AMP, p-AMPK heterotrimer
PMID: 16943194, 8549768
Next: step 2
Leads on, in another pathway, to: pAMPK inactivates ACACB, inhibiting malonyl-CoA synthesis

(2) p-AMPK phosphorylates TSC1:TSC2
Equation: TSC1:TSC2 [cytosol] + ATP [cytosol] → ADP [cytosol] + TSC1:p-S1387-TSC2 [plasma membrane]
Catalyst: p-AMPK heterotrimer:AMP [cytosol], AMP-activated protein kinase activity (EC 2.7.11.1)
Where:
  TSC1:TSC2 = complex of TSC2, TSC1
  TSC1:p-S1387-TSC2 = complex of TSC1, phospho-tsc2 {O-phospho-L-serine at 1387}
PMID: 17386266, 17277771, 14651849
Follows, from another pathway: Formation of TSC1:TSC2 complex

Participating genes (9): amk2, cbs2, kin1, ppk16, ppk25, ppk9, ssp2, tsc1, tsc2

These steps make up the pathway: Energy dependent regulation of mTOR by LKB1-AMPK
Reactome R-SPO-380972; GO: regulation of cell cycle (GO:0051726)

Parent pathway: MTOR signalling

PMID: 17712357, 17613433, 17010524